L-alanine degradation via transaminase pathway in Fusarium flagelliforme

Class: Amino-acid degradation. Proteins placed by automatic annotation (unreviewed entries).

Other members. Genes: FIE12Z_7650 (A0A395MLX5)
